# Ubiquinone and other terpenoid-quinone biosynthesis - Python bivittatus (Burmese python)
KEGG pathway pbi00130
Organism: Python bivittatus (Burmese python) (Eukaryotes > Animals > Reptiles > Squamata)
Projected from a reference pathway through KEGG orthologs, so not all of it need apply to this organism.
Class: Metabolism > Metabolism of cofactors and vitamins

## Ubiquinone biosynthesis, eukaryotes, 4-hydroxybenzoate + polyprenyl-PP => ubiquinone (module M00128, complete in this genome)
1. 4-Hydroxybenzoate + all-trans-Polyprenyl diphosphate => 4-Hydroxy-3-polyprenylbenzoate. all-trans-Polyprenyl diphosphate + 4-Hydroxybenzoate <=> 4-Hydroxy-3-polyprenylbenzoate + Diphosphate (R05000, EC 2.5.1.39). Catalysed by 4-hydroxybenzoate polyprenyltransferase: COQ2 (103051851).
2. 4-Hydroxy-3-polyprenylbenzoate => 3,4-Dihydroxy-5-polyprenylbenzoate. 4-Hydroxy-3-polyprenylbenzoate + 2 Reduced [2Fe-2S] ferredoxin + Oxygen + 2 H+ <=> 3,4-Dihydroxy-5-polyprenylbenzoate + 2 Oxidized [2Fe-2S] ferredoxin + H2O (R08770, EC 1.14.15.45). Catalysed by 4-hydroxy-3-polyprenylbenzoate 5-hydroxylase / 2-methoxy-6-polyprenylphenol 4-hydroxylase: COQ6 (103055841).
3. 3,4-Dihydroxy-5-polyprenylbenzoate => 3-Methoxy-4-hydroxy-5-polyprenylbenzoate. 3,4-Dihydroxy-5-polyprenylbenzoate + S-Adenosyl-L-methionine <=> 3-Methoxy-4-hydroxy-5-polyprenylbenzoate + S-Adenosyl-L-homocysteine (R08771, EC 2.1.1.114). Catalysed by polyprenyldihydroxybenzoate methyltransferase / 3-demethylubiquinol 3-O-methyltransferase: COQ3 (103065538).
4. 3-Methoxy-4-hydroxy-5-polyprenylbenzoate => 2-Polyprenyl-6-methoxyphenol. 3-Methoxy-4-hydroxy-5-polyprenylbenzoate <=> 2-Polyprenyl-6-methoxyphenol + CO2 (R08772, EC 4.1.1.130). Catalysed by 4-hydroxy-3-methoxy-5-polyprenylbenzoate decarboxylase: COQ4 (103055059).
5. 2-Polyprenyl-6-methoxyphenol => 2-Methoxy-6-all-trans-polyprenyl-1,4-benzoquinol. 2-Polyprenyl-6-methoxyphenol + 2 Reduced [2Fe-2S] ferredoxin + Oxygen + 2 H+ <=> 2-Methoxy-6-all-trans-polyprenyl-1,4-benzoquinol + 2 Oxidized [2Fe-2S] ferredoxin + H2O (R13426, EC 1.14.15.46). Catalysed by 4-hydroxy-3-polyprenylbenzoate 5-hydroxylase / 2-methoxy-6-polyprenylphenol 4-hydroxylase: COQ6.
6. 2-Methoxy-6-all-trans-polyprenyl-1,4-benzoquinol => 5-Methoxy-2-methyl-3-(all-trans-polyprenyl)benzene-1,4-diol. S-Adenosyl-L-methionine + 2-Methoxy-6-all-trans-polyprenyl-1,4-benzoquinol <=> S-Adenosyl-L-homocysteine + 5-Methoxy-2-methyl-3-(all-trans-polyprenyl)benzene-1,4-diol (R09737, EC 2.1.1.201). Catalysed by 2-methoxy-6-polyprenyl-1,4-benzoquinol methylase: 103063681.
7. 5-Methoxy-2-methyl-3-(all-trans-polyprenyl)benzene-1,4-diol <=> 2-Polyprenyl-3-methyl-6-methoxy-1,4-benzoquinone. Reaction R13456. No gene is listed for this step.
8. 2-Polyprenyl-3-methyl-6-methoxy-1,4-benzoquinone => 2-Polyprenyl-3-methyl-5-hydroxy-6-methoxy-1,4-benzoquinone. 2-Polyprenyl-3-methyl-6-methoxy-1,4-benzoquinone + NADH + Oxygen <=> 2-Polyprenyl-3-methyl-5-hydroxy-6-methoxy-1,4-benzoquinone + NAD+ + H2O (R13408, EC 1.14.13.253). Catalysed by 3-demethoxyubiquinone 3-hydroxylase (NADH): COQ7 (103061387).
9. 2-Polyprenyl-3-methyl-5-hydroxy-6-methoxy-1,4-benzoquinone <=> Ubiquinone. 2-Polyprenyl-3-methyl-5-hydroxy-6-methoxy-1,4-benzoquinone + S-Adenosyl-L-methionine <=> Ubiquinone + S-Adenosyl-L-homocysteine (R08781, EC 2.1.1.64). Catalysed by polyprenyldihydroxybenzoate methyltransferase / 3-demethylubiquinol 3-O-methyltransferase: COQ3.

## Further reactions
5-Methoxy-2-methyl-3-(all-trans-polyprenyl)benzene-1,4-diol => 3-Demethylubiquinol. 5-Methoxy-2-methyl-3-(all-trans-polyprenyl)benzene-1,4-diol + Reduced acceptor + Oxygen <=> 3-Demethylubiquinol + Acceptor + H2O (R12067, EC 1.14.99.60). Catalysed by 3-demethoxyubiquinol 3-hydroxylase: COQ7.
Phylloquinol => Vitamin K1 epoxide. Gla protein + Vitamin K1 epoxide + H2O <=> Gla protein precursor + Phylloquinol + CO2 + Oxygen (R05144, EC 4.1.1.90). Catalysed by vitamin K-dependent gamma-carboxylase: GGCX (103064362).
Vitamin K1 epoxide => Phylloquinone. Phylloquinone + Oxidized dithiothreitol + H2O <=> Vitamin K1 epoxide + Dithiothreitol (R03511, EC 1.17.4.4). Catalysed by vitamin-K-epoxide reductase (warfarin-sensitive): VKORC1 (103052312), VKORC1L1 (103064445).
Phylloquinone => Phylloquinol. Phylloquinone + NADH + H+ <=> Phylloquinol + NAD+ (R03816, EC 1.6.5.2). Catalysed by NAD(P)H dehydrogenase (quinone): NQO1 (103054380).
Links 2-Polyprenyl-3-methyl-6-methoxy-1,4-benzoquinone and 2-Polyprenyl-3-methyl-5-hydroxy-6-methoxy-1,4-benzoquinone. 2-Polyprenyl-3-methyl-6-methoxy-1,4-benzoquinone + Reduced acceptor + Oxygen <=> 2-Polyprenyl-3-methyl-5-hydroxy-6-methoxy-1,4-benzoquinone + Acceptor + H2O (R08775, EC 1.14.13.-). Catalysed by 3-demethoxyubiquinol 3-hydroxylase: COQ7.
Menaquinol => 2,3-Epoxymenaquinone. 2,3-Epoxymenaquinone + Gla protein + H2O <=> Menaquinol + Gla protein precursor + CO2 + Oxygen (R09991, EC 4.1.1.90). Catalysed by vitamin K-dependent gamma-carboxylase: GGCX.
2,3-Epoxymenaquinone => Menaquinone. 2,3-Epoxymenaquinone + Dithiothreitol <=> Menaquinone + Oxidized dithiothreitol + H2O (R09992, EC 1.17.4.4). Catalysed by vitamin-K-epoxide reductase (warfarin-sensitive): VKORC1, VKORC1L1.
Menaquinone => Menaquinol. Menaquinone + H+ + NADH <=> Menaquinol + NAD+ (R02964, EC 1.6.5.2). Catalysed by NAD(P)H dehydrogenase (quinone): NQO1.
L-Tyrosine => 3-(4-Hydroxyphenyl)pyruvate. L-Tyrosine + 2-Oxoglutarate <=> 3-(4-Hydroxyphenyl)pyruvate + L-Glutamate (R00734, EC 2.6.1.5). Catalysed by tyrosine aminotransferase: TAT (103062948).
3-(4-Hydroxyphenyl)pyruvate => Homogentisate. 3-(4-Hydroxyphenyl)pyruvate + Oxygen <=> Homogentisate + CO2 (R02521, EC 1.13.11.27). Catalysed by 4-hydroxyphenylpyruvate dioxygenase: HPD (103060767).
2-Hexaprenyl-3-methyl-5-hydroxy-6-methoxy-1,4-benzoquinone => Ubiquinone. 2-Hexaprenyl-3-methyl-5-hydroxy-6-methoxy-1,4-benzoquinone + S-Adenosyl-L-methionine <=> Ubiquinone-6 + S-Adenosyl-L-homocysteine (R02175, EC 2.1.1.64). Catalysed by polyprenyldihydroxybenzoate methyltransferase / 3-demethylubiquinol 3-O-methyltransferase: COQ3.
S-Adenosyl-L-methionine + 3-Demethylubiquinone-9 <=> S-Adenosyl-L-homocysteine + Ubiquinone-9 (R07235, EC 2.1.1.64). Catalysed by polyprenyldihydroxybenzoate methyltransferase / 3-demethylubiquinol 3-O-methyltransferase: COQ3.
2-Polyprenyl-6-methoxyphenol + Oxygen <=> 2-Polyprenyl-6-methoxy-1,4-benzoquinone + H2O (R08773, EC 1.14.13.-). Catalysed by 4-hydroxy-3-polyprenylbenzoate 5-hydroxylase / 2-methoxy-6-polyprenylphenol 4-hydroxylase: COQ6.
2-Polyprenyl-6-methoxy-1,4-benzoquinone + S-Adenosyl-L-methionine <=> 2-Polyprenyl-3-methyl-6-methoxy-1,4-benzoquinone + S-Adenosyl-L-homocysteine (R08774). Catalysed by 2-methoxy-6-polyprenyl-1,4-benzoquinol methylase: 103063681.

## Modules complete in this genome
Ubiquinone biosynthesis, eukaryotes, 4-hydroxybenzoate + polyprenyl-PP => ubiquinone (M00128)
